MapMan bin: Phytohormone action > signalling peptides > NCRP (non-cysteine-rich-peptide) category > CIF-peptide activity > CIF-precursor polypeptide
Species: Eucalyptus grandis
Database: MapMan bin assignment (PLAZA 5.0)
Identifier: 11.10.1.4.2
Parent bin: Phytohormone action > signalling peptides > NCRP (non-cysteine-rich-peptide) category > CIF-peptide activity

Genes assigned to this bin (2):
- LOC104418853 (protein CASPARIAN STRIP INTEGRITY FACTOR 1)
- LOC104453349 (protein CASPARIAN STRIP INTEGRITY FACTOR 2)
